Cyanoamino acid metabolism - Comamonas thiooxydans
KEGG pathway ctt00460
Organism: Comamonas thiooxydans (Prokaryotes > Bacteria > Betaproteobacteria > Comamonas)
The steps and any description are KEGG's general ones. This genome's genes are matched to them by orthology.
Class: Metabolism > Metabolism of other amino acids

Reactions
  L-Asparagine => L-Aspartate. L-Asparagine + H2O <=> L-Aspartate + Ammonia (R00485, EC 3.5.1.1). Catalysed by L-asparaginase: CtCNB1_2835.
  3-Cyano-L-alanine => gamma-Glutamyl-beta-cyanoalanine. 3-Cyano-L-alanine + L-Glutamate <=> gamma-Glutamyl-beta-cyanoalanine + H2O (R03970, EC 2.3.2.2). Catalysed by gamma-glutamyltranspeptidase / glutathione hydrolase: CtCNB1_3707, CtCNB1_4698.
  3-Aminopropiononitrile => gamma-Glutamyl-beta-aminopropiononitrile. 3-Aminopropiononitrile + L-Glutamate <=> gamma-Glutamyl-beta-aminopropiononitrile + H2O (R03971, EC 2.3.2.2). Catalysed by gamma-glutamyltranspeptidase / glutathione hydrolase: CtCNB1_3707, CtCNB1_4698.
  Glycine <=> L-Serine. 5,10-Methylenetetrahydrofolate + Glycine + H2O <=> Tetrahydrofolate + L-Serine (R00945, EC 2.1.2.1). Catalysed by glycine hydroxymethyltransferase: CtCNB1_3240.
